# Lipopolysaccharide biosynthesis - Roseovarius faecimaris
KEGG pathway rom00540
Organism: Roseovarius faecimaris (Prokaryotes > Bacteria > Alphaproteobacteria > Roseovarius)
Projected from a reference pathway through KEGG orthologs, so not all of it need apply to this organism.
Class: Metabolism > Glycan biosynthesis and metabolism

[KDO2-lipid A biosynthesis, Raetz pathway, LpxL-LpxM type (module M00060, partly present)]
1) UDP-N-acetyl-alpha-D-glucosamine => UDP-3-O-(3-hydroxytetradecanoyl)-N-acetylglucosamine. (3R)-3-Hydroxytetradecanoyl-[acyl-carrier protein] + UDP-N-acetyl-alpha-D-glucosamine <=> Acyl-carrier protein + UDP-3-O-(3-hydroxytetradecanoyl)-N-acetylglucosamine (R04567, EC 2.3.1.129). Catalysed by UDP-N-acetylglucosamine acyltransferase: EI983_09915.
2) UDP-3-O-(3-hydroxytetradecanoyl)-N-acetylglucosamine => UDP-3-O-(3-hydroxytetradecanoyl)-D-glucosamine. UDP-3-O-(3-hydroxytetradecanoyl)-N-acetylglucosamine + H2O <=> UDP-3-O-(3-hydroxytetradecanoyl)-D-glucosamine + Acetate (R04587, EC 3.5.1.108). Catalysed by UDP-3-O-[3-hydroxymyristoyl] N-acetylglucosamine deacetylase: EI983_06545.
3) UDP-3-O-(3-hydroxytetradecanoyl)-D-glucosamine => UDP-2,3-bis(3-hydroxytetradecanoyl)glucosamine. UDP-3-O-(3-hydroxytetradecanoyl)-D-glucosamine + (3R)-3-Hydroxytetradecanoyl-[acyl-carrier protein] <=> UDP-2,3-bis(3-hydroxytetradecanoyl)glucosamine + Acyl-carrier protein (R04550, EC 2.3.1.191). Catalysed by UDP-3-O-[3-hydroxymyristoyl] glucosamine N-acyltransferase: EI983_07640.
4) UDP-2,3-bis(3-hydroxytetradecanoyl)glucosamine => Lipid X. UDP-2,3-bis(3-hydroxytetradecanoyl)glucosamine + H2O <=> UMP + Lipid X (R04549, EC 3.6.1.54). Catalysed by UDP-2,3-diacylglucosamine hydrolase: EI983_09910.
5) UDP-2,3-bis(3-hydroxytetradecanoyl)glucosamine + Lipid X => Lipid A disaccharide. UDP-2,3-bis(3-hydroxytetradecanoyl)glucosamine + Lipid X <=> UDP + Lipid A disaccharide (R04606, EC 2.4.1.182). Catalysed by lipid-A-disaccharide synthase: lpxB (EI983_09905).
6) Lipid A disaccharide => 2,3,2'3'-Tetrakis(3-hydroxytetradecanoyl)-D-glucosaminyl-1,6-beta-D-glucosamine 1,4'-bisphosphate. ATP + Lipid A disaccharide <=> ADP + 2,3,2'3'-Tetrakis(3-hydroxytetradecanoyl)-D-glucosaminyl-1,6-beta-D-glucosamine 1,4'-bisphosphate (R04657, EC 2.7.1.130). Catalysed by tetraacyldisaccharide 4'-kinase: EI983_17125.
7) 2,3,2'3'-Tetrakis(3-hydroxytetradecanoyl)-D-glucosaminyl-1,6-beta-D-glucosamine 1,4'-bisphosphate => 3-Deoxy-D-manno-octulosonyl-lipid IV(A). 2,3,2'3'-Tetrakis(3-hydroxytetradecanoyl)-D-glucosaminyl-1,6-beta-D-glucosamine 1,4'-bisphosphate + CMP-3-deoxy-D-manno-octulosonate <=> 3-Deoxy-D-manno-octulosonyl-lipid IV(A) + CMP (R04658, EC 2.4.99.12). Catalysed by 3-deoxy-D-manno-octulosonic-acid transferase: EI983_17130, EI983_06650.
8) 3-Deoxy-D-manno-octulosonyl-lipid IV(A) => KDO2-lipid IVA. 3-Deoxy-D-manno-octulosonyl-lipid IV(A) + CMP-3-deoxy-D-manno-octulosonate <=> KDO2-lipid IVA + CMP (R05074, EC 2.4.99.13). Catalysed by 3-deoxy-D-manno-octulosonic-acid transferase: EI983_17130, EI983_06650.
9) KDO2-lipid IVA => Lauroyl-KDO2-lipid IV(A). Dodecanoyl-[acyl-carrier protein] + KDO2-lipid IVA <=> Lauroyl-KDO2-lipid IV(A) + Acyl-carrier protein (R05146, EC 2.3.1.241). Catalysed by Kdo2-lipid IVA lauroyltransferase/acyltransferase: EI983_09575.
10) Lauroyl-KDO2-lipid IV(A) => KDO2-lipid A. Reaction R05075. No gene is listed for this step.

[Further reactions]
  D-Arabinose 5-phosphate => 3-Deoxy-D-manno-octulosonate 8-phosphate. 3-Deoxy-D-manno-octulosonate 8-phosphate + Orthophosphate <=> Phosphoenolpyruvate + D-Arabinose 5-phosphate + H2O (R03254, EC 2.5.1.55). Catalysed by 2-dehydro-3-deoxyphosphooctonate aldolase (KDO 8-P synthase): EI983_03260.
  3-Deoxy-D-manno-octulosonate => CMP-3-deoxy-D-manno-octulosonate. CTP + 3-Deoxy-D-manno-octulosonate <=> Diphosphate + CMP-3-deoxy-D-manno-octulosonate (R03351, EC 2.7.7.38). Catalysed by 3-deoxy-manno-octulosonate cytidylyltransferase (CMP-KDO synthetase): EI983_18190.
  Octadecanoyl-[acyl-carrier protein] + H. pylori KDO2-lipid IVA <=> Stearoyl-KDO2-lipid IVA + Acyl-carrier protein (R12193, EC 2.3.1.-). Catalysed by Kdo2-lipid IVA lauroyltransferase/acyltransferase: EI983_09575.
  D-Arabinose 5-phosphate <=> D-Ribulose 5-phosphate (R01530, EC 5.3.1.13). Catalysed by arabinose-5-phosphate isomerase: EI983_00900.
  3-Deoxy-D-manno-octulosonyl-lipid IV(A) + CMP-3-deoxy-D-manno-octulosonate <=> Di[3-deoxy-D-manno-octulosonyl]-lipid IV(A) + CMP (R06285, EC 2.4.99.13). Catalysed by 3-deoxy-D-manno-octulosonic-acid transferase: EI983_17130, EI983_06650.
